Protein biosynthesis > organelle machinery > mitochondrial ribosome > large ribosomal subunit proteome > component mtRPL13
Lupinus albus, MapMan bin assignment (PLAZA 5.0)

Identifier: 17.7.1.1.12
Parent bin: Protein biosynthesis > organelle machinery > mitochondrial ribosome > large ribosomal subunit proteome

Genes assigned to this bin (1):
- Lalb_Chr05g0227671
